Organism: Macaca mulatta

Receptors in cell-cell communication lists:
1. SLC1A5: listed by ConnectomeDB2025; inferred from the human pair; PMID 23492904

Ligand: ERVH48-1